Vesicle trafficking > post-Golgi trafficking > coat protein recruiting > ARF-GTPase activation > class IV ARF-GAP protein
Eragrostis curvula, MapMan bin assignment (PLAZA 5.0)

Identifier: 22.3.2.3.4
Parent bin: Vesicle trafficking > post-Golgi trafficking > coat protein recruiting > ARF-GTPase activation

Genes assigned to this bin (2):
- EJB05_06836
- EJB05_18508
